One subsystem of EMBL GEMs Polaribacter haliotis RA4 7, a genome-scale metabolic model of Polaribacter haliotis RA4 7: 3 reactions and 2 genes.
The model file names no subsystems; reactions are grouped by the subsystem or pathway that their identifiers have in BiGG, VMH, KEGG or MetaCyc, so a group may be only a fragment of its pathway.

1. Hydroxyacylglutathione hydrolase, EC 3.1.2.6
   H2O + (R)-S-Lactoylglutathione → Reduced glutathione + H+ + D-Lactate  (cytosol)
   Genes: WP_088354849.1

2. Methylglyoxal synthase, EC 4.2.3.3
   Dihydroxyacetone phosphate → Methylglyoxal + Phosphate  (cytosol)
   Genes: none (spontaneous)

3. Aldose reductase (methylglyoxal), EC 1.1.1.-
   H+ + Methylglyoxal + Nicotinamide adenine dinucleotide phosphate - reduced → Acetol + Nicotinamide adenine dinucleotide phosphate  (cytosol)
   Genes: WP_088355112.1

Genes: WP_088355112.1, WP_088354849.1

Subsystem: Methylglyoxal Metabolism